Pyridoxal 5'-phosphate salvage in [Torrubiella] hemipterigena

Class: Cofactor metabolism. Proteins placed by automatic annotation (unreviewed entries).

Other members. Genes: VHEMI03430 (A0A0A1TDD5)
